Organism: Brachypodium distachyon
Source: MapMan bin assignment (PLAZA 5.0)

Genes assigned to this bin (1):
- LOC100845974 (photosynthetic NDH subunit of subcomplex B 3, chloroplastic)

MapMan bin: Photosynthesis > photophosphorylation > chlororespiration > NADH dehydrogenase-like (NDH) complex > subcomplex B > component PnsB3/NDF4
Identifier: 1.1.8.1.3.3
Parent bin: Photosynthesis > photophosphorylation > chlororespiration > NADH dehydrogenase-like (NDH) complex > subcomplex B
